Organism: Sus scrofa

Inferred computationally, by protein orthology, from the curated human pathway; names of forms and residue numbers follow that pathway's proteins.

Steps, following the curated links (steps without a link are placed after those that make their inputs):

1. ACO1:4Fe-4S isomerises CIT to ISCIT
Inputs: Citrate
Outputs: ISCIT
Takes place in: cytosol
Enzyme or catalyst: ACO1:4Fe-4S, aconitate hydratase activity (EC 4.2.1.3)
Where:
  ISCIT = D-threo-isocitrate(3-)
  ACO1:4Fe-4S = complex of 4Fe-4S, ACO1
References, PMID: 8041788, 1946430, 16407072, 25550467
Follows, from another pathway: ACO1 binds 4Fe-4S
Next: step 2

2. isocitrate + NADP+ => 2-oxoglutarate + CO2 + NADPH + H+
Inputs: NADP+ + ISCIT
Outputs: H+ + NADPH + 2OG + CO2
Takes place in: cytosol
Enzyme or catalyst: IDH1 dimer, isocitrate dehydrogenase (NADP+) activity (EC 1.1.1.42)
Where:
  2OG = 2-oxoglutarate(2-)
  IDH1 dimer = complex of 2 IDH1
References, PMID: 10521434, 11083877, 15173171

3. isocitrate + NADP+ => 2-oxoglutarate + CO2 + NADPH + H+
Inputs: ISCIT + NADP+
Outputs: NADPH + 2OG + CO2 + H+
Takes place in: peroxisomal matrix
Enzyme or catalyst: IDH1 dimer, isocitrate dehydrogenase (NADP+) activity (EC 1.1.1.42)
References, PMID: 10521434, 15173171
Leads on, in another pathway, to: phytanoyl-CoA + 2-oxoglutarate + O2 => 2-hydroxyphytanoyl-CoA + succinate + CO2

Members (2): ACO1, IDH1

Pathway: NADPH regeneration
Reactome R-SSC-389542; GO: NADPH regeneration (GO:0006740)

Part of: Metabolism of cofactors

References, PMID: 21146583, 10521434